Organism: Diaphorina citri. Proteins placed by automatic annotation (unreviewed entries).

Sub-pathway: (S)-3-hydroxy-3-methylglutaryl-CoA from 3-isovaleryl-CoA
Step 1 of 3: isovaleryl-CoA dehydrogenase (EC 1.3.8.4); short-chain acyl-CoA dehydrogenase (EC 1.3.8.1). Genes: LOC103517796 (A0A1S3DFR9)
  3-methylbutanoyl-CoA + oxidized [electron-transfer flavoprotein] + H(+) = 3-methylbut-2-enoyl-CoA + reduced [electron-transfer flavoprotein] [RHEA:12276]
  pentanoyl-CoA + oxidized [electron-transfer flavoprotein] + H(+) = (2E)-pentenoyl-CoA + reduced [electron-transfer flavoprotein] [RHEA:43456]
  hexanoyl-CoA + oxidized [electron-transfer flavoprotein] + H(+) = (2E)-hexenoyl-CoA + reduced [electron-transfer flavoprotein] [RHEA:43464]
  butanoyl-CoA + oxidized [electron-transfer flavoprotein] + H(+) = (2E)-butenoyl-CoA + reduced [electron-transfer flavoprotein] [RHEA:24004]
Step 2 of 3: methylcrotonoyl-CoA carboxylase (EC 6.4.1.4). Genes: LOC103521638 (A0A1S3DMS7), LOC103516028 (A0A3Q0J7A3)
  3-methylbut-2-enoyl-CoA + hydrogencarbonate + ATP = 3-methyl-(2E)-glutaconyl-CoA + ADP + phosphate + H(+) [RHEA:13589]

Pathway: L-leucine degradation (amino-acid degradation) in Diaphorina citri.
